Organism: Photobacterium swingsii. Proteins placed by automatic annotation (unreviewed entries).

Member: apolipoprotein N-acyltransferase (EC 2.3.1.269). Genes: lnt (C9I94_00250, A0A0J8V5Q1)
  N-terminal S-1,2-diacyl-sn-glyceryl-L-cysteinyl-[lipoprotein] + a glycerophospholipid = N-acyl-S-1,2-diacyl-sn-glyceryl-L-cysteinyl-[lipoprotein] + a 2-acyl-sn-glycero-3-phospholipid + H(+) [RHEA:48228]

Pathway: lipoprotein biosynthesis (N-acyl transfer) (protein modification) in Photobacterium swingsii.
